One subsystem of EMBL GEMs Kaistia adipata DSM 17808, a genome-scale metabolic model of Kaistia adipata DSM 17808: 6 reactions and 4 genes.
The model file names no subsystems; reactions are grouped by the subsystem or pathway that their identifiers have in BiGG, VMH, KEGG or MetaCyc, so a group may be only a fragment of its pathway.

1. Dihydroxy acid dehydratase  2 3 dihydroxy 3 methylpentanoate
   (R)-2,3-Dihydroxy-3-methylpentanoate → H2O + R 2 Oxo 3 methylpentanoate  (cytosol)
   Genes: WP_029077309.1

2. Isoleucine dehydrogenase, EC 1.4.1.20, 1.4.1.9
   H2O + L-Isoleucine + Nicotinamide adenine dinucleotide ⇌ H+ + Nicotinamide adenine dinucleotide - reduced + Ammonium + R 2 Oxo 3 methylpentanoate  (cytosol)

3. Formimidoylglutamase, EC 3.5.3.8
   H2O + N-Formimidoyl-L-glutamate → L-Glutamate + Formamide  (cytosol)

4. Histidinol phosphate transaminase, EC 2.6.1.9
   L-Glutamate + 3-(Imidazol-4-yl)-2-oxopropyl phosphate → 2-Oxoglutarate + H+ + L-Histidinol phosphate  (cytosol)
   Genes: WP_029075160.1

5. Ornithine carbamoyltransferase, EC 2.1.3.3
   Carbamoyl phosphate + L Ornithine ⇌ L-Citrulline + H+ + Phosphate  (cytosol)
   Genes: WP_029074355.1

6. Phosphoribosyl AMP cyclohydrolase, EC 3.5.4.19
   H+ + H2O + 1-(5-Phosphoribosyl)-AMP → 1-(5-Phosphoribosyl)-5-[(5-phosphoribosylamino)methylideneamino]imidazole-4-carboxamide  (cytosol)
   Genes: WP_029074857.1

Subsystem: Amino acids and related molecules